Organism: Homo sapiens
Evidence: text mining, prediction, high-throughput screens or automatic expansion of pathway diagrams; not curated as such by hand

Text-mined or predicted regulation:
1. FOS (Protein c-Fos) regulates transcription of [this gene product] [ENCODE-proximal, PAZAR, DoRothEA confidence D; PMID 20139302]
2. NFKB1 complex induces transcription of [this gene product] [ExTRI; PMID 18996436]
3. NFKB1+NFKB2 complex induces transcription of [this gene product] [ExTRI; PMID 18996436]
4. NFKB1+REL complex induces transcription of [this gene product] [ExTRI; PMID 18996436]
5. NFKB1+RELA complex induces transcription of [this gene product] [ExTRI; PMID 18996436]
6. NFKB1+RELB complex induces transcription of [this gene product] [ExTRI; PMID 18996436]
7. NFKB2 complex induces transcription of [this gene product] [ExTRI; PMID 18996436]
8. NFKB2+REL complex induces transcription of [this gene product] [ExTRI; PMID 18996436]
9. NFKB2+RELA complex induces transcription of [this gene product] [ExTRI; PMID 18996436]
10. NFKB2+RELB complex induces transcription of [this gene product] [ExTRI; PMID 18996436]
11. REL complex induces transcription of [this gene product] [ExTRI; PMID 18996436]
12. RELA complex induces transcription of [this gene product] [ExTRI; PMID 18996436]
13. RELA+RELB complex induces transcription of [this gene product] [ExTRI; PMID 18996436]
14. RELB complex induces transcription of [this gene product] [ExTRI; PMID 18996436]
15. REL+RELA complex induces transcription of [this gene product] [ExTRI; PMID 18996436]
16. REL+RELB complex induces transcription of [this gene product] [ExTRI; PMID 18996436]
17. SP1 (Transcription factor Sp1) induces transcription of [this gene product] [ENCODE-proximal, ExTRI; PMID 18996436]
18. TFAP2A (Transcription factor AP-2-alpha) induces transcription of [this gene product] [ExTRI; PMID 18996436]
19. Transcription factors without a cited paper, each regulates transcription of [this gene product]: CEBPA, E2F1, E2F4, EGR1, ETS1, FOXA1, GATA3, HNF4A, STAT1, TFAP2C, ZNF263 [PAZAR, DoRothEA confidence D]; CEBPZ, SREBF1, ZNF592 [ReMap, DoRothEA confidence D]; CTCF [ARACNe-GTEx, PAZAR, DoRothEA confidence D]; GABPA, NFYA, NFYB, PBX3, [this gene product] [ENCODE-proximal]; IRF3 [ENCODE-proximal, ReMap, DoRothEA confidence D]

Target: SP2
Identifier: Q02086
Protein name: Transcription factor Sp2